Organism: Malus domestica
Source: MapMan bin assignment (PLAZA 5.0)

Genes assigned to this bin (2):
- MD04G1005700
- MD10G1165000

MapMan bin: Protein homeostasis > ubiquitin-proteasome system > N-degron pathways > Arg/N-degron pathway > Arg/N-recognin activities > type-II-residues E3 ubiquitin ligase (PRT1)
Identifier: 19.2.1.2.2.2
Parent bin: Protein homeostasis > ubiquitin-proteasome system > N-degron pathways > Arg/N-degron pathway > Arg/N-recognin activities
